Organism: Miscanthus sinensis
Source: MapMan bin assignment (PLAZA 5.0)

Genes assigned to this bin (2):
- Misin01G022900
- Misin02G017500

MapMan bin: RNA biosynthesis > organelle machinery > RNA polymerase activities > plastid-encoded RNA polymerase (PEP) complex > regulatory co-factor components > component TAC13
Identifier: 15.6.1.2.3.4
Parent bin: RNA biosynthesis > organelle machinery > RNA polymerase activities > plastid-encoded RNA polymerase (PEP) complex > regulatory co-factor components
